Organism: Micromonas commoda
Source: MapMan bin assignment (PLAZA 5.0)

Genes assigned to this bin (1):
- MCO11G594

MapMan bin: RNA biosynthesis > DNA-dependent RNA polymerase (Pol) complexes > Pol I-V shared regulatory components > subunit 8
Identifier: 15.1.6.6
Parent bin: RNA biosynthesis > DNA-dependent RNA polymerase (Pol) complexes > Pol I-V shared regulatory components
